Methylglyoxal degradation in Aspergillus ochraceoroseus

Class: Secondary metabolite metabolism. Proteins placed by automatic annotation (unreviewed entries).

Sub-pathway: (R)-lactate from methylglyoxal
Step 1 of 2: lactoylglutathione lyase (EC 4.4.1.5). Genes: AOCH_003136 (A0A0F8U9V8)
  (R)-S-lactoylglutathione = methylglyoxal + glutathione [RHEA:19069]
Step 2 of 2: hydroxyacylglutathione hydrolase (EC 3.1.2.6). Genes: AOCH_005833 (A0A0F8UNF1)
  an S-(2-hydroxyacyl)glutathione + H2O = a 2-hydroxy carboxylate + glutathione + H(+) [RHEA:21864]
